# alpha-Linolenic acid metabolism - Halovivax ruber
KEGG pathway hru00592
Organism: Halovivax ruber (Prokaryotes > Archaea > Methanobacteriota > Halovivax)
Derived from the reference map by orthology, which does not show that the pathway is active here.
Class: Metabolism > Lipid metabolism

[Reactions]
  3-Oxo-OPC8-CoA => OPC6-CoA. OPC6-CoA + Acetyl-CoA <=> CoA + 3-Oxo-OPC8-CoA (R07891, EC 2.3.1.16). Catalysed by acetyl-CoA acyltransferase: Halru_0908, Halru_3069.
  3-Oxo-OPC6-CoA => OPC4-CoA. OPC4-CoA + Acetyl-CoA <=> CoA + 3-Oxo-OPC6-CoA (R07895, EC 2.3.1.16). Catalysed by acetyl-CoA acyltransferase: Halru_0908, Halru_3069.
  3-Oxo-OPC4-CoA => (+)-7-Isojasmonic acid CoA. (+)-7-Isojasmonic acid CoA + Acetyl-CoA <=> CoA + 3-Oxo-OPC4-CoA (R07899, EC 2.3.1.16). Catalysed by acetyl-CoA acyltransferase: Halru_0908, Halru_3069.
